Glycolate biosynthesis in Shimwellia blattae DSM 4481 = NBRC 105725

Class: Organic acid metabolism. Proteins placed by automatic annotation (unreviewed entries).

Sub-pathway: glycolate from 2-phosphoglycolate
Step 1 of 1: phosphoglycolate phosphatase (EC 3.1.3.18). Genes: gph (EBL_c02450, I2B4C6)
  2-phosphoglycolate + H2O = glycolate + phosphate [RHEA:14369]
